sjapgem S.japonica carotenoid curated: 1-butanol autotrophic biosynthesis (engineered)
Organism: Saccharina japonica
5 reactions and 34 genes.

1. enolase
   2-phospho-D-glycerate <-> H2O + phosphoenolpyruvate  (cytosol)
   Genes: (SJ17529) or (SJ13450) or (SJ08386)

2. pyruvate kinase
   phosphoenolpyruvate + ADP + H+ -> ATP + pyruvate  (cytosol)
   Genes: (SJ13451) or (SJ17585) or (SJ18193) or (SJ18192)

3. pyruvate dehydrogenase (NAD+)
   NAD+ + pyruvate + CoA -> CO2 + NADH + acetyl-CoA  (cytosol)
   Genes: (SJ00971) or (SJ10087) or (SJ06474) or (SJ13629) or (SJ19470) or (SJ10725) or (SJ14925) or (SJ09312) or (SJ01042)

4. phosphoglycerate mutase
   2-phospho-D-glycerate <-> 3-phospho-D-glycerate  (cytosol)
   Genes: (SJ13678) or (SJ14916) or (SJ09590) or (SJ12497) or (SJ14704) or (SJ16156) or (SJ21024) or (SJ01345) or (SJ14984) or (SJ12299) or (SJ15529) or (SJ21685)

5. phosphoglycerate kinase
   3-phospho-D-glycerate + ATP <-> 3-phospho-D-glyceroyl-phosphate + ADP  (cytosol)
   Genes: (SJ15971) or (SJ18020) or (SJ05024) or (SJ15992) or (SJ10780) or (SJ15991)